# A6IWR8
Organism: Rattus norvegicus (translated from human by orthology)
Evidence: text mining, prediction, high-throughput screens or automatic expansion of pathway diagrams; not curated as such by hand
Identifier: A6IWR8

Text-mined or predicted regulation:
- Transcription factors without a cited paper, each regulates transcription of A6IWR8: A0A8I5ZMQ8, Foxa1, Tal1, Zfp263 [PAZAR, DoRothEA confidence D]; Ep300 [ENCODE-distal]